L-threonine degradation via oxydo-reductase pathway in Symmachiella macrocystis

Class: Amino-acid degradation. Proteins placed by automatic annotation (unreviewed entries).

Sub-pathway: glycine from L-threonine
Step 1 of 2: L-threonine 3-dehydrogenase (EC 1.1.1.103). Genes: tdh_1 (CA54_12310, A0A5C6BL71)
  L-threonine + NAD(+) = (2S)-2-amino-3-oxobutanoate + NADH + H(+) [RHEA:13161]
Step 2 of 2: glycine C-acetyltransferase (EC 2.3.1.29). Genes: kbl (CA54_12320, A0A5C6BJZ8)
  glycine + acetyl-CoA = (2S)-2-amino-3-oxobutanoate + CoA [RHEA:20736]
